phaeogem Chrysoparadoxa australica: leukotriene biosynthesis
Organism: Chrysoparadoxa australica
3 reactions and 7 genes.

1. (7E,9E,11Z,14Z)-(5S,6S)-5,6-Epoxyicosa-7,9,11,14-tetraenoate (LEUKOTRIENE-A4-HYDROLASE-RXN)
   leukotriene A4 + H2O -> leukotriene B4  (cytosol)
   Genes: C_australica_Contig_442_7_3

2. (7E,9E,11Z,14Z)-(5S,6S)-5,6-Epoxyicosa-7,9,11,14- (LEUKOTRIENE-C4-SYNTHASE-RXN)
   leukotriene A4 + glutathione -> leukotriene C4  (cytosol)
   Genes: C_australica_Contig_1282_4_1

3. LTD4 dipeptidase (RXN66-337)
   leukotriene D4 + H2O -> glycine + leukotriene E4  (cytosol)
   Genes: (C_australica_Contig_944_2_3) or (C_australica_Contig_4094_1_1 and C_australica_Contig_22045_1_1) or (C_australica_Contig_6160_1_1) or (C_australica_Contig_4094_1_1 and C_australica_Contig_6160_1_1 and C_australica_Contig_22045_1_1 and C_australica_Contig_4920_1_1)